Target: Zmym5
Organism: Mus musculus (translated from human by orthology)
Evidence: text mining, prediction, high-throughput screens or automatic expansion of pathway diagrams; not curated as such by hand
Identifier: Q3U2E2
Protein name: Zinc finger MYM-type protein 5

Text-mined or predicted regulation:
1. Transcription factors without a cited paper, each regulates transcription of Zmym5: E2f1 [RegNetwork, TRED, DoRothEA confidence D]; E2f4, Ets1, Foxa1, Stat1 [PAZAR, DoRothEA confidence D]; Fos [ENCODE-proximal, PAZAR, DoRothEA confidence D]; Sp1 [ENCODE-proximal]; Tfap2c [JASPAR, PAZAR, DoRothEA confidence C]